MapMan bin: DNA damage response > base excision repair (BER) > bifunctional glycosylase-lyase and endonuclease (NTH)
Species: Trifolium pratense
Database: MapMan bin assignment (PLAZA 5.0)
Identifier: 14.5.11
Parent bin: DNA damage response > base excision repair (BER)

Genes assigned to this bin (1):
- TPR.G34203
